Protoporphyrin-IX biosynthesis in Gelidibacter salicanalis

Class: Porphyrin-containing compound metabolism. Proteins placed by automatic annotation (unreviewed entries).

Sub-pathway: 5-aminolevulinate from L-glutamyl-tRNA(Glu)
Step 1 of 2: glutamyl-tRNA reductase (EC 1.2.1.70). Genes: hemA (ES711_08395, A0A5C7AID8)
  (S)-4-amino-5-oxopentanoate + tRNA(Glu) + NADP(+) = L-glutamyl-tRNA(Glu) + NADPH + H(+) [RHEA:12344]
Step 2 of 2: glutamate-1-semialdehyde 2,1-aminomutase (EC 5.4.3.8). Genes: hemL (ES711_13130, A0A5C7AJT7)
  (S)-4-amino-5-oxopentanoate = 5-aminolevulinate [RHEA:14265]

Sub-pathway: coproporphyrinogen-III from 5-aminolevulinate
Step 1 of 4: porphobilinogen synthase (EC 4.2.1.24). Genes: hemB (ES711_08365, A0A5C7AIC3)
  2 5-aminolevulinate = porphobilinogen + 2 H2O + H(+) [RHEA:24064]
Step 4 of 4: uroporphyrinogen decarboxylase (EC 4.1.1.37). Genes: hemE (ES711_08385, A0A5C7AKS2)
  uroporphyrinogen III + 4 H(+) = coproporphyrinogen III + 4 CO2 [RHEA:19865]

Sub-pathway: protoporphyrinogen-IX from coproporphyrinogen-III (AdoMet route)
Step 1 of 1: coproporphyrinogen dehydrogenase (EC 1.3.98.3). Genes: hemN (ES711_01580, A0A5C7ASR3)
  coproporphyrinogen III + 2 S-adenosyl-L-methionine = protoporphyrinogen IX + 2 5'-deoxyadenosine + 2 L-methionine + 2 CO2 [RHEA:15425]

Sub-pathway: protoporphyrin-IX from protoporphyrinogen-IX
Step 1 of 1. Genes: ES711_08415 (A0A5C7AID3)
  protoporphyrinogen IX + 3 A = protoporphyrin IX + 3 AH2 [RHEA:62000]
